# Ighv1-55
Organism: Mus musculus (translated from human by orthology)
Identifier: A0A075B5W6

Regulation collected from pathway and interaction resources:
Arid3a (AT-rich interactive domain-containing protein 3A) acts on Ighv1-55 [SPIKE; PMID 12193717]
Foxp3 (Forkhead box protein P3) regulates transcription of Ighv1-55 [HTRIdb; PMID 20554955]
Transcription factors without a cited paper, each regulates transcription of Ighv1-55: Arid3a [TFe, DoRothEA confidence A]